Organism: Glaciimonas immobilis. Proteins placed by automatic annotation (unreviewed entries).

Sub-pathway: lipid IV(A) from (3R)-3-hydroxytetradecanoyl-[acyl-carrier-protein] and UDP-N-acetyl-alpha-D-glucosamine
Step 1 of 6: acyl-[acyl-carrier-protein]--UDP-N-acetylglucosamine O-acyltransferase (EC 2.3.1.129). Genes: lpxA (HNR39_004200, A0A840RZQ1)
  a (3R)-hydroxyacyl-[ACP] + UDP-N-acetyl-alpha-D-glucosamine = a UDP-3-O-[(3R)-3-hydroxyacyl]-N-acetyl-alpha-D-glucosamine + holo-[ACP] [RHEA:67812]
Step 2 of 6: UDP-3-O-acyl-N-acetylglucosamine deacetylase (EC 3.5.1.108). Genes: lpxC (HNR39_001953, A0A840RSW7)
  a UDP-3-O-[(3R)-3-hydroxyacyl]-N-acetyl-alpha-D-glucosamine + H2O = a UDP-3-O-[(3R)-3-hydroxyacyl]-alpha-D-glucosamine + acetate [RHEA:67816]
Step 4 of 6: UDP-2,3-diacylglucosamine diphosphatase (EC 3.6.1.54). Genes: lpxH (HNR39_000092, A0A840RMG6)
  UDP-2-N,3-O-bis[(3R)-3-hydroxytetradecanoyl]-alpha-D-glucosamine + H2O = 2-N,3-O-bis[(3R)-3-hydroxytetradecanoyl]-alpha-D-glucosaminyl 1-phosphate + UMP + 2 H(+) [RHEA:25213]
Step 6 of 6: tetraacyldisaccharide 4'-kinase (EC 2.7.1.130). Genes: lpxK (HNR39_004410, A0A840RYA7)
  a lipid A disaccharide + ATP = a lipid IVA + ADP + H(+) [RHEA:67840]

Pathway: lipid IV(A) biosynthesis (glycolipid biosynthesis) in Glaciimonas immobilis.
